Regulon: SapurV1A.0608s0210 targets
Species: Salix purpurea
Database: PlantRegMap
Method: promoter motif matches that lie in conserved elements or pass the FunTFBS conservation filter

Targets with a functional binding site (FunTFBS) (68):
SapurV1A.0122s0320, SapurV1A.0004s0670, SapurV1A.1595s0050, SapurV1A.0858s0140, SapurV1A.0005s0160, SapurV1A.0060s0170, SapurV1A.2930s0010, SapurV1A.1566s0020, SapurV1A.0179s0040, SapurV1A.1729s0010, SapurV1A.0442s0120, SapurV1A.0278s0230, SapurV1A.0090s0210, SapurV1A.0469s0130, SapurV1A.1362s0020, SapurV1A.0141s0290, SapurV1A.1044s0200, SapurV1A.0953s0060, SapurV1A.0283s0140, SapurV1A.2871s0030, SapurV1A.0319s0040, SapurV1A.0080s0010, SapurV1A.0614s0090, SapurV1A.1496s0020, SapurV1A.0369s0160,
SapurV1A.0274s0050, SapurV1A.0708s0150, SapurV1A.0301s0160, SapurV1A.0073s0460, SapurV1A.0142s0260, SapurV1A.0044s0270, SapurV1A.0128s0100, SapurV1A.0055s0180, SapurV1A.0736s0030, SapurV1A.0905s0030, SapurV1A.1243s0010, SapurV1A.0502s0190, SapurV1A.0311s0090, SapurV1A.0831s0110, SapurV1A.3825s0010, SapurV1A.0219s0060, SapurV1A.0009s0020, SapurV1A.1185s0100, SapurV1A.0367s0250, SapurV1A.0922s0010, SapurV1A.0153s0040, SapurV1A.0005s0790, SapurV1A.0341s0110, SapurV1A.0012s0330, SapurV1A.0790s0090,
SapurV1A.0130s0510, SapurV1A.0270s0030, SapurV1A.0459s0090, SapurV1A.0419s0020, SapurV1A.0085s0440, SapurV1A.0384s0170, SapurV1A.0580s0080, SapurV1A.0039s0380, SapurV1A.0019s0020, SapurV1A.0018s0800, SapurV1A.0149s0050, SapurV1A.0045s0390, SapurV1A.0152s0550, SapurV1A.0304s0210, SapurV1A.3542s0010, SapurV1A.0594s0120, SapurV1A.0025s0520, SapurV1A.0894s0140

Targets with a motif in a conserved element (364):
SapurV1A.0001s0780, SapurV1A.0001s1600, SapurV1A.0001s1950, SapurV1A.0001s2500, SapurV1A.0002s0100, SapurV1A.0003s0050, SapurV1A.0003s0170, SapurV1A.0003s0290, SapurV1A.0005s0690, SapurV1A.0005s1130, SapurV1A.0006s0130, SapurV1A.0006s0620, SapurV1A.0008s0580, SapurV1A.0008s0590, SapurV1A.0010s0270, SapurV1A.0010s0580, SapurV1A.0010s1190, SapurV1A.0011s0350, SapurV1A.0011s0500, SapurV1A.0011s0620, SapurV1A.0012s0480, SapurV1A.0013s0590, SapurV1A.0013s0990, SapurV1A.0014s0300, SapurV1A.0015s0960,
SapurV1A.0016s0040, SapurV1A.0016s0610, SapurV1A.0016s0900, SapurV1A.0017s0200, SapurV1A.0017s0270, SapurV1A.0017s0830, SapurV1A.0019s0040, SapurV1A.0019s0610, SapurV1A.0020s0460, SapurV1A.0021s0080, SapurV1A.0021s0620, SapurV1A.0022s0150, SapurV1A.0023s0750, SapurV1A.0024s0750, SapurV1A.0025s0070, SapurV1A.0025s0570, SapurV1A.0027s0230, SapurV1A.0027s0370, SapurV1A.0029s0600, SapurV1A.0031s0110, SapurV1A.0032s0610, SapurV1A.0033s0300, SapurV1A.0036s0110, SapurV1A.0036s0470, SapurV1A.0039s0340,
SapurV1A.0041s0820, SapurV1A.0045s0110, SapurV1A.0047s0320, SapurV1A.0047s0350, SapurV1A.0047s0520, SapurV1A.0049s0370, SapurV1A.0052s0460, SapurV1A.0052s0510, SapurV1A.0054s0040, SapurV1A.0057s0050, SapurV1A.0057s0330, SapurV1A.0059s0590, SapurV1A.0060s0030, SapurV1A.0060s0400, SapurV1A.0060s0710, SapurV1A.0061s0200, SapurV1A.0067s0070, SapurV1A.0068s0160, SapurV1A.0069s0280, SapurV1A.0069s0470, SapurV1A.0070s0880, SapurV1A.0073s0100, SapurV1A.0074s0050, SapurV1A.0075s0010, SapurV1A.0080s0160,
SapurV1A.0081s0110, SapurV1A.0084s0280, SapurV1A.0084s0540, SapurV1A.0086s0280, SapurV1A.0086s0660, SapurV1A.0088s0190, SapurV1A.0089s0550, SapurV1A.0090s0240, SapurV1A.0090s0250, SapurV1A.0093s0500, SapurV1A.0096s0010, SapurV1A.0096s0020, SapurV1A.0096s0480, SapurV1A.0098s0420, SapurV1A.0099s0230, SapurV1A.0099s0240, SapurV1A.0102s0470, SapurV1A.0106s0210, SapurV1A.0106s0360, SapurV1A.0106s0440, SapurV1A.0106s0450, SapurV1A.0108s0150, SapurV1A.0109s0190, SapurV1A.0110s0050, SapurV1A.0110s0290,
SapurV1A.0113s0050, SapurV1A.0117s0230, SapurV1A.0122s0210, SapurV1A.0122s0440, SapurV1A.0123s0100, SapurV1A.0124s0090, SapurV1A.0130s0250, SapurV1A.0131s0030, SapurV1A.0135s0300, SapurV1A.0135s0520, SapurV1A.0136s0420, SapurV1A.0139s0490, SapurV1A.0141s0150, SapurV1A.0149s0060, SapurV1A.0151s0140, SapurV1A.0152s0460, SapurV1A.0162s0040, SapurV1A.0168s0220, SapurV1A.0169s0200, SapurV1A.0170s0110, SapurV1A.0171s0350, SapurV1A.0172s0300, SapurV1A.0174s0320, SapurV1A.0176s0230, SapurV1A.0181s0090,
SapurV1A.0181s0160, SapurV1A.0182s0250, SapurV1A.0182s0260, SapurV1A.0187s0240, SapurV1A.0187s0330, SapurV1A.0194s0070, SapurV1A.0201s0240, SapurV1A.0201s0260, SapurV1A.0205s0180, SapurV1A.0206s0440, SapurV1A.0210s0010, SapurV1A.0211s0010, SapurV1A.0213s0350, SapurV1A.0213s0400, SapurV1A.0217s0060, SapurV1A.0217s0110, SapurV1A.0219s0450, SapurV1A.0224s0160, SapurV1A.0226s0070, SapurV1A.0227s0270, SapurV1A.0229s0350, SapurV1A.0231s0360, SapurV1A.0233s0110, SapurV1A.0234s0020, SapurV1A.0235s0080,
SapurV1A.0236s0140, SapurV1A.0236s0350, SapurV1A.0237s0330, SapurV1A.0237s0380, SapurV1A.0251s0230, SapurV1A.0252s0070, SapurV1A.0252s0130, SapurV1A.0256s0010, SapurV1A.0256s0150, SapurV1A.0260s0150, SapurV1A.0261s0130, SapurV1A.0263s0060, SapurV1A.0268s0160, SapurV1A.0270s0270, SapurV1A.0275s0140, SapurV1A.0276s0120, SapurV1A.0279s0360, SapurV1A.0280s0260, SapurV1A.0280s0270, SapurV1A.0280s0280, SapurV1A.0281s0230, SapurV1A.0282s0150, SapurV1A.0286s0100, SapurV1A.0288s0010, SapurV1A.0288s0150,
SapurV1A.0289s0180, SapurV1A.0290s0190, SapurV1A.0290s0200, SapurV1A.0293s0200, SapurV1A.0295s0060, SapurV1A.0298s0240, SapurV1A.0299s0270, SapurV1A.0310s0070, SapurV1A.0311s0050, SapurV1A.0314s0100, SapurV1A.0323s0010, SapurV1A.0325s0040, SapurV1A.0330s0060, SapurV1A.0332s0260, SapurV1A.0334s0020, SapurV1A.0339s0130, SapurV1A.0339s0150, SapurV1A.0341s0160, SapurV1A.0342s0170, SapurV1A.0344s0280, SapurV1A.0348s0220, SapurV1A.0348s0320, SapurV1A.0354s0020, SapurV1A.0354s0060, SapurV1A.0365s0040,
SapurV1A.0379s0030, SapurV1A.0390s0250, SapurV1A.0392s0220, SapurV1A.0394s0290, SapurV1A.0395s0260, SapurV1A.0403s0050, SapurV1A.0406s0200, SapurV1A.0407s0210, SapurV1A.0425s0140, SapurV1A.0433s0250, SapurV1A.0438s0160, SapurV1A.0443s0100, SapurV1A.0444s0180, SapurV1A.0444s0230, SapurV1A.0448s0010, SapurV1A.0450s0210, SapurV1A.0451s0190, SapurV1A.0452s0010, SapurV1A.0453s0180, SapurV1A.0459s0060, SapurV1A.0470s0210, SapurV1A.0470s0220, SapurV1A.0477s0040, SapurV1A.0480s0170, SapurV1A.0495s0020,
SapurV1A.0507s0100, SapurV1A.0516s0050, SapurV1A.0516s0060, SapurV1A.0518s0240, SapurV1A.0532s0140, SapurV1A.0532s0150, SapurV1A.0533s0340, SapurV1A.0533s0350, SapurV1A.0536s0040, SapurV1A.0547s0090, SapurV1A.0557s0280, SapurV1A.0559s0090, SapurV1A.0577s0140, SapurV1A.0605s0060, SapurV1A.0608s0240, SapurV1A.0619s0110, SapurV1A.0630s0050, SapurV1A.0643s0080, SapurV1A.0644s0140, SapurV1A.0659s0120, SapurV1A.0669s0100, SapurV1A.0671s0030, SapurV1A.0699s0230, SapurV1A.0705s0070, SapurV1A.0711s0050,
SapurV1A.0711s0080, SapurV1A.0717s0070, SapurV1A.0727s0080, SapurV1A.0731s0040, SapurV1A.0734s0010, SapurV1A.0735s0030, SapurV1A.0735s0150, SapurV1A.0740s0050, SapurV1A.0745s0010, SapurV1A.0752s0120, SapurV1A.0755s0030, SapurV1A.0760s0020, SapurV1A.0774s0080, SapurV1A.0776s0150, SapurV1A.0795s0080, SapurV1A.0812s0100, SapurV1A.0819s0050, SapurV1A.0821s0150, SapurV1A.0822s0120, SapurV1A.0823s0170, SapurV1A.0828s0060, SapurV1A.0842s0140, SapurV1A.0844s0070, SapurV1A.0864s0030, SapurV1A.0918s0120,
SapurV1A.0933s0070, SapurV1A.0948s0140, SapurV1A.0970s0080, SapurV1A.0970s0160, SapurV1A.0985s0150, SapurV1A.1005s0020, SapurV1A.1022s0120, SapurV1A.1025s0020, SapurV1A.1030s0120, SapurV1A.1030s0130, SapurV1A.1038s0120, SapurV1A.1041s0060, SapurV1A.1095s0080, SapurV1A.1101s0020, SapurV1A.1123s0050, SapurV1A.1155s0090, SapurV1A.1156s0130, SapurV1A.1167s0070, SapurV1A.1209s0060, SapurV1A.1215s0030, SapurV1A.1216s0090, SapurV1A.1239s0050, SapurV1A.1253s0040, SapurV1A.1296s0050, SapurV1A.1300s0020,
SapurV1A.1302s0050, SapurV1A.1318s0060, SapurV1A.1353s0010, SapurV1A.1376s0030, SapurV1A.1376s0040, SapurV1A.1376s0050, SapurV1A.1381s0050, SapurV1A.1381s0060, SapurV1A.1382s0050, SapurV1A.1383s0020, SapurV1A.1383s0050, SapurV1A.1409s0070, SapurV1A.1412s0110, SapurV1A.1416s0010, SapurV1A.1417s0070, SapurV1A.1444s0040, SapurV1A.1457s0040, SapurV1A.1463s0030, SapurV1A.1469s0030, SapurV1A.1485s0060, SapurV1A.1526s0020, SapurV1A.1537s0030, SapurV1A.1565s0010, SapurV1A.1606s0060, SapurV1A.1620s0010,
SapurV1A.1647s0010, SapurV1A.1660s0020, SapurV1A.1676s0020, SapurV1A.1693s0020, SapurV1A.1704s0040, SapurV1A.1710s0080, SapurV1A.1730s0070, SapurV1A.1733s0030, SapurV1A.1833s0030, SapurV1A.1951s0020, SapurV1A.1980s0010, SapurV1A.1982s0020, SapurV1A.2008s0030, SapurV1A.2016s0030, SapurV1A.2022s0030, SapurV1A.2069s0040, SapurV1A.2101s0030, SapurV1A.2260s0020, SapurV1A.2350s0020, SapurV1A.2493s0020, SapurV1A.2588s0020, SapurV1A.2649s0020, SapurV1A.2723s0030, SapurV1A.2749s0020, SapurV1A.2798s0010,
SapurV1A.2806s0030, SapurV1A.2811s0010, SapurV1A.2846s0010, SapurV1A.2868s0030, SapurV1A.2879s0010, SapurV1A.2891s0040, SapurV1A.2925s0010, SapurV1A.2967s0050, SapurV1A.2993s0010, SapurV1A.3393s0020, SapurV1A.3588s0010, SapurV1A.3733s0010, SapurV1A.4177s0010, SapurV1A.4240s0010
